Lipoprotein biosynthesis (N-acyl transfer) in Actinokineospora bangkokensis

Class: Protein modification. Proteins placed by automatic annotation (unreviewed entries).

Member: apolipoprotein N-acyltransferase (EC 2.3.1.269). Genes: lnt (BJP25_16010, A0A1Q9LP25)
  N-terminal S-1,2-diacyl-sn-glyceryl-L-cysteinyl-[lipoprotein] + a glycerophospholipid = N-acyl-S-1,2-diacyl-sn-glyceryl-L-cysteinyl-[lipoprotein] + a 2-acyl-sn-glycero-3-phospholipid + H(+) [RHEA:48228]
